Glyoxylate cycle in Cryobacterium ruanii

Class: Carbohydrate metabolism. Proteins placed by automatic annotation (unreviewed entries).

Sub-pathway: (S)-malate from isocitrate
Step 2 of 2: malate synthase (EC 2.3.3.9). Genes: aceB (E3T47_07895, A0A4R9AMZ4)
  glyoxylate + acetyl-CoA + H2O = (S)-malate + CoA + H(+) [RHEA:18181]
